# Methane metabolism - Parelusimicrobium proximum
KEGG pathway pprx00680
Organism: Parelusimicrobium proximum (Prokaryotes > Bacteria > Elusimicrobiota > Parelusimicrobium)
The steps and any description are KEGG's general ones. This genome's genes are matched to them by orthology.
Only part of this genome's gene assignments is listed here.
Class: Metabolism > Energy metabolism

[Reactions]
- Glycerone phosphate <=> D-Fructose 1,6-bisphosphate. D-Fructose 1,6-bisphosphate <=> Glycerone phosphate + D-Glyceraldehyde 3-phosphate (R01068, EC 4.1.2.13). Catalysed by fructose-bisphosphate aldolase, class I: Dip518_000824; fructose-bisphosphate aldolase, class II: Dip518_000232.
